Photosystem II in Thermosynechococcus vestitus BP-1

Genome GCF_000011345.1 (Cyanobacteriota); 23 of 26 orthologous groups present.

- PsbA, Photosystem II reaction center D1, PsbA (COG5716): TLL_RS02335 (WP_011056308.1, 352 aa), TLL_RS07495 (WP_011057317.1, 360 aa), TLL_RS09355 (WP_011057680.1, 360 aa), TLL_RS09360 (WP_011057681.1, 360 aa)
- PsbB, Photosystem II reaction center chlorophyll a-binding protein CP47, PsbB (COG5717): TLL_RS07765 (WP_011057370.1, 510 aa)
- PsbC, Photosystem II reaction center chlorophyll a-binding protein CP43, PsbC (COG5718): TLL_RS08280 (WP_024124637.1, 461 aa)
- PsbE, Photosystem II cytochrome b559 alpha subunit, PsbE (COG5720): TLL_RS07825 (WP_011057381.1, 84 aa)
- PsbF, Photosystem II cytochrome b559 beta chain, PsbF (COG5721): TLL_RS07830 (WP_011057382.1, 45 aa)
- PsbH, Photosystem II reaction center 10 kDa phosphoprotein, PsbH (COG5722): TLL_RS07035 (WP_011057226.1, 66 aa)
- PsbJ, Photosystem II reaction center protein J, PsbJ (COG5724): TLL_RS07840 (WP_071823295.1, 39 aa)
- PsbL, Photosystem II reaction center protein L, PsbL (COG5726): TLL_RS07835 (WP_011057383.1, 37 aa)
- PsbM, Photosystem II reaction center protein M, PsbM (COG5727): TLL_RS10395 (WP_011057887.1, 36 aa)
- PsbN, Photosystem II reaction center protein N, PsbN (COG5728): TLL_RS07040 (WP_011057227.1, 43 aa)
- PsbO, Photosystem II reaction center Mn-stabilizing protein, PsbO (COG5729): TLL_RS02275 (WP_011056297.1, 272 aa)
- PsbP, Photosystem II reaction center protein P, PsbP (COG5730): TLL_RS10510 (WP_011057910.1, 183 aa)
- PsbT, Photosystem II reaction center protein T, PsbT/Ycf8 (COG5731): TLL_RS07770 (WP_011057371.1, 32 aa)
- PsbW, Photosystem II reaction center protein W, PsbW/Psb28/Ycf79 (COG5732): TLL_RS02520 (WP_164920702.1, 113 aa)
- PsbX, Photosystem II reaction center protein X, PsbX (COG5733): TLL_RS10205 (WP_164921214.1, 41 aa)
- PsbY, Photosystem II reaction center protein Y, PsbY (COG5734): TLL_RS04240 (WP_011056680.1, 43 aa)
- PsbZ, Photosystem II reaction center protein Z, PsbZ/Ycf9 (COG5735): TLL_RS09970 (WP_011057802.1, 62 aa)
- Psb27, Photosystem II reaction center 11 kD protein, Psb27 (COG5736): TLL_RS12540 (WP_011058295.1, 134 aa)
- PsbU, Photosystem II 12 kDa extrinsic protein PsbU (COG5737): TLL_RS12245 (WP_011058241.1, 134 aa)
- PsbV, Photosystem II cytochrome c550, PsbV (COG5738): TLL_RS06505 (WP_011057124.1, 175 aa), TLL_RS06510 (WP_011057125.1, 163 aa)
- PsbQ, Photosystem II oxygen-evolving enhancer PsbQ/CyanoQ (COG5739): TLL_RS10420 (WP_011057892.1, 152 aa)
- THF1, Photosystem II biogenesis protein Psb29 (thylakoid formation protein THF1) (COG5740): TLL_RS05735 (WP_011056976.1, 222 aa)
- Ycf12, Photosystem II subunit Psb30 (=Ycf12) (COG5741): TLL_RS06290 (WP_011057084.1, 46 aa)
Not found in this genome: PsbD (COG5719), PsbI (COG5723), PsbK (COG5725)
